Glutathione metabolism in Sinorhizobium sojae CCBAU 05684

Class: Sulfur metabolism. Proteins placed by automatic annotation (unreviewed entries).

Member: glutathione gamma-glutamate hydrolase (EC 3.4.19.13); gamma-glutamyltransferase (EC 2.3.2.2). Genes: SJ05684_b43740 (A0A249PHS9)
  glutathione + H2O = L-cysteinylglycine + L-glutamate [RHEA:28807]
  an S-substituted glutathione + H2O = an S-substituted L-cysteinylglycine + L-glutamate [RHEA:59468]
  an N-terminal (5-L-glutamyl)-[peptide] + an alpha-amino acid = 5-L-glutamyl amino acid + an N-terminal L-alpha-aminoacyl-[peptide] [RHEA:23904]
Member: glutathione gamma-glutamate hydrolase (EC 3.4.19.13); gamma-glutamyltransferase (EC 2.3.2.2). Genes: SJ05684_b52400 (A0A249PKF2)
  an S-substituted glutathione + H2O = an S-substituted L-cysteinylglycine + L-glutamate [RHEA:59468]
  an N-terminal (5-L-glutamyl)-[peptide] + an alpha-amino acid = 5-L-glutamyl amino acid + an N-terminal L-alpha-aminoacyl-[peptide] [RHEA:23904]
  glutathione + H2O = L-cysteinylglycine + L-glutamate [RHEA:28807]
